Carbohydrate metabolism > oxidative pentose phosphate pathway > oxidative phase > 6-phosphogluconate dehydrogenase
Quercus lobata, MapMan bin assignment (PLAZA 5.0)

Identifier: 3.9.1.3
Parent bin: Carbohydrate metabolism > oxidative pentose phosphate pathway > oxidative phase

Genes assigned to this bin (2):
- LOC115976183 (6-phosphogluconate dehydrogenase, decarboxylating 2)
- LOC115976846 (6-phosphogluconate dehydrogenase, decarboxylating 3, chloroplastic)
